EMBL GEMs Leptospira interrogans serovar Lai str 56601: Redox Metabolism
Organism: Leptospira interrogans serovar Lai str 56601
3 reactions and 2 genes.
The model file names no subsystems; reactions are grouped by the subsystem or pathway that their identifiers have in BiGG, VMH, KEGG or MetaCyc, so a group may be only a fragment of its pathway.

- Formaldehyde + H2O + NAD+ -> Formate + 2 H+ + NADH in the cytosol. Aldehyde dehydrogenase  formaldehyde  NAD (EC 1.2.1.46), encoded by NP_711050.2.
- NADP+ + 2 Mycothiol (reduced) <-> H+ + NADPH + Mycothiol (oxidized - dimer) in the cytosol. MYCTR, encoded by NP_712296.1.
- Oxidized glutathione + 2 Mycothiol (reduced) <-> 2 Reduced glutathione + Mycothiol (oxidized - dimer) in the cytosol. MYCTR2, encoded by NP_712296.1.

Genes: NP_711050.2, NP_712296.1